Organism: Lupinus albus
Source: MapMan bin assignment (PLAZA 5.0)

ATPase component (1):
Lalb_Chr03g0040101

MapMan bin: Chromatin organisation > nucleosome remodeling > ALC1 chromatin remodeling complex
Identifier: 12.4.5
Parent bin: Chromatin organisation > nucleosome remodeling
Child terms with annotated genes: Chromatin organisation > nucleosome remodeling > ALC1 chromatin remodeling complex > ATPase component ALC1 (1)
